Target: Pdzk1ip1
Organism: Rattus norvegicus (translated from human by orthology)
Identifier: Q923S2
Protein name: PDZK1-interacting protein 1

Regulation collected from pathway and interaction resources:
1. Tal1 induces transcription of Pdzk1ip1 [ENCODE-proximal, ExTRI, NTNU.Curated, PAZAR, Pavlidis2021, DoRothEA confidence D; PMID 23319051, 21795385]
2. Binding partners, no direction known: Cops6 [HPRD, SPIKE; PMID 16169070]; Pdzk1 [HINT, HPRD, Lit-BM-17; PMID 12754212, 12837682, 14531806, 9461128]; Utp14a [HPRD, SPIKE; PMID 16169070]